One subsystem of Lelliottia_amnigena_S28_bc28__testmultiplegenomes_RAST_fbamodel_SEED_model (TheMEMOLab/SalmonMicrobialGenomeAtlas_SMGA), a genome-scale metabolic model of Lelliottia amnigena: 3 reactions and 2 genes.
The model file names no subsystems; reactions are grouped by the subsystem or pathway that their identifiers have in BiGG, VMH, KEGG or MetaCyc, so a group may be only a fragment of its pathway.

- L-Lysine + H+ -> CO2 + Cadaverine in the cytosol_0. L lysine carboxy lyase cadaverine forming (EC 4.1.1.18), encoded by Lelliottia_amnigena_S28_bc28__testmultiplegenomes.RAST.CDS.1477.
- 2-Oxo-6-aminocaproate -> H2O + H+ + delta1-Piperideine-2-carboxylate in the cytosol_0. 6-Amino-2-oxohexanoate cyclation, encoded by unknown gene.
- L-Lysine <-> L-beta-Lysine in the cytosol_0. L-Lysine 2,3-aminomutase (EC 5.4.3.2), encoded by Lelliottia_amnigena_S28_bc28__testmultiplegenomes.RAST.CDS.1913.

Genes: Lelliottia_amnigena_S28_bc28__testmultiplegenomes.RAST.CDS.1477, Lelliottia_amnigena_S28_bc28__testmultiplegenomes.RAST.CDS.1913

Subsystem: Lysine degradation